N-acetylmuramate degradation in Duganella alba

Class: Amino-sugar metabolism. Proteins placed by automatic annotation (unreviewed entries).

Member: N-acetylmuramic acid 6-phosphate etherase (EC 4.2.1.126). Genes: murQ (GJ697_15325, A0A6L5QIW2)
  N-acetyl-D-muramate 6-phosphate + H2O = N-acetyl-D-glucosamine 6-phosphate + (R)-lactate [RHEA:26410]
